A KEGG organism pathway
Organism: Sporosarcina pasteurii (Prokaryotes > Bacteria > Bacilli > Sporosarcina)
Derived from the reference map by orthology, which does not show that the pathway is active here.
Only part of this genome's gene assignments is listed here.

Reactions:
- L-Tyrosine => L-Tyrosyl-tRNA(Tyr). ATP + L-Tyrosine + tRNA(Tyr) <=> AMP + Diphosphate + L-Tyrosyl-tRNA(Tyr) (R02918, EC 6.1.1.1). Catalysed by tyrosyl-tRNA synthetase: E2C16_02605.
- L-Alanine => L-Alanyl-tRNA. ATP + L-Alanine + tRNA(Ala) <=> AMP + Diphosphate + L-Alanyl-tRNA (R03038, EC 6.1.1.7). Catalysed by alanyl-tRNA synthetase: alaS (E2C16_06625), E2C16_12505.
- L-Arginine => L-Arginyl-tRNA(Arg). ATP + L-Arginine + tRNA(Arg) <=> AMP + Diphosphate + L-Arginyl-tRNA(Arg) (R03646, EC 6.1.1.19). Catalysed by arginyl-tRNA synthetase: E2C16_11750.
- L-Asparagine => L-Asparaginyl-tRNA(Asn). ATP + L-Asparagine + tRNA(Asn) <=> AMP + Diphosphate + L-Asparaginyl-tRNA(Asn) (R03648, EC 6.1.1.22). Catalysed by asparaginyl-tRNA synthetase: asnS (E2C16_07315).
- L-Asparaginyl-tRNA(Asn) => L-Aspartyl-tRNA(Asn). L-Asparaginyl-tRNA(Asn) + L-Glutamate + Orthophosphate + ADP <=> L-Aspartyl-tRNA(Asn) + L-Glutamine + ATP + H2O (R04212, EC 6.3.5.6). Catalysed by aspartyl-tRNA(Asn)/glutamyl-tRNA(Gln) amidotransferase subunit A: gatA (E2C16_00070), gatA (E2C16_04205), E2C16_04255, E2C16_06670, E2C16_15480; aspartyl-tRNA(Asn)/glutamyl-tRNA(Gln) amidotransferase subunit B: gatB (E2C16_00075); aspartyl-tRNA(Asn)/glutamyl-tRNA(Gln) amidotransferase subunit C: gatC (E2C16_00065).
- L-Cysteine => L-Cysteinyl-tRNA(Cys). ATP + L-Cysteine + tRNA(Cys) <=> AMP + Diphosphate + L-Cysteinyl-tRNA(Cys) (R03650, EC 6.1.1.16). Catalysed by cysteinyl-tRNA synthetase: cysS (E2C16_14140).
- L-Glutamate => L-Glutamyl-tRNA(Gln). ATP + L-Glutamate + tRNA(Gln) <=> AMP + Diphosphate + L-Glutamyl-tRNA(Gln) (R03651, EC 6.1.1.24). Catalysed by nondiscriminating glutamyl-tRNA synthetase: E2C16_14130.
- Glutaminyl-tRNA => L-Glutamyl-tRNA(Gln). Glutaminyl-tRNA + L-Glutamate + Orthophosphate + ADP <=> L-Glutamyl-tRNA(Gln) + L-Glutamine + ATP + H2O (R03905, EC 6.3.5.7). Catalysed by aspartyl-tRNA(Asn)/glutamyl-tRNA(Gln) amidotransferase subunit A: gatA, E2C16_04255, E2C16_06670, E2C16_15480; aspartyl-tRNA(Asn)/glutamyl-tRNA(Gln) amidotransferase subunit B: gatB; aspartyl-tRNA(Asn)/glutamyl-tRNA(Gln) amidotransferase subunit C: gatC.
- Glycine => Glycyl-tRNA(Gly). ATP + Glycine + tRNA(Gly) <=> AMP + Diphosphate + Glycyl-tRNA(Gly) (R03654, EC 6.1.1.14). Catalysed by glycyl-tRNA synthetase: E2C16_06360.
- L-Histidine => L-Histidyl-tRNA(His). ATP + L-Histidine + tRNA(His) <=> AMP + Diphosphate + L-Histidyl-tRNA(His) (R03655, EC 6.1.1.21). Catalysed by histidyl-tRNA synthetase: E2C16_05055.
- L-Isoleucine => L-Isoleucyl-tRNA(Ile). ATP + L-Isoleucine + tRNA(Ile) <=> AMP + Diphosphate + L-Isoleucyl-tRNA(Ile) (R03656, EC 6.1.1.5). Catalysed by isoleucyl-tRNA synthetase: ileS (E2C16_08970).
- L-Leucine => L-Leucyl-tRNA. ATP + L-Leucine + tRNA(Leu) <=> AMP + Diphosphate + L-Leucyl-tRNA (R03657, EC 6.1.1.4). Catalysed by leucyl-tRNA synthetase: E2C16_02485.
- L-Lysine => L-Lysyl-tRNA. ATP + L-Lysine + tRNA(Lys) <=> AMP + Diphosphate + L-Lysyl-tRNA (R03658, EC 6.1.1.6). Catalysed by lysyl-tRNA synthetase, class II: lysS (E2C16_12870).
- L-Methionine => L-Methionyl-tRNA. ATP + L-Methionine + tRNA(Met) <=> AMP + Diphosphate + L-Methionyl-tRNA (R03659, EC 6.1.1.10). Catalysed by methionyl-tRNA synthetase: metG (E2C16_13145).
- L-Methionyl-tRNA + 10-Formyltetrahydrofolate <=> Tetrahydrofolate + N-Formylmethionyl-tRNA (R03940, EC 2.1.2.9). Catalysed by methionyl-tRNA formyltransferase: fmt (E2C16_08870).
- L-Phenylalanine => L-Phenylalanyl-tRNA(Phe). ATP + L-Phenylalanine + tRNA(Phe) <=> AMP + Diphosphate + L-Phenylalanyl-tRNA(Phe) (R03660, EC 6.1.1.20). Catalysed by phenylalanyl-tRNA synthetase alpha chain: pheS (E2C16_03020); phenylalanyl-tRNA synthetase beta chain: E2C16_03025.
- L-Proline => L-Prolyl-tRNA(Pro). ATP + L-Proline + tRNA(Pro) <=> AMP + Diphosphate + L-Prolyl-tRNA(Pro) (R03661, EC 6.1.1.15). Catalysed by prolyl-tRNA synthetase: E2C16_08450, E2C16_12530.
- L-Serine => L-Seryl-tRNA(Ser). ATP + L-Serine + tRNA(Ser) <=> AMP + Diphosphate + L-Seryl-tRNA(Ser) (R03662, EC 6.1.1.11). Catalysed by seryl-tRNA synthetase: serS (E2C16_13300).
- L-Threonine => L-Threonyl-tRNA(Thr). ATP + L-Threonine + tRNA(Thr) <=> AMP + Diphosphate + L-Threonyl-tRNA(Thr) (R03663, EC 6.1.1.3). Catalysed by threonyl-tRNA synthetase: thrS (E2C16_02850).
- L-Tryptophan => L-Tryptophanyl-tRNA(Trp). ATP + L-Tryptophan + tRNA(Trp) <=> AMP + Diphosphate + L-Tryptophanyl-tRNA(Trp) (R03664, EC 6.1.1.2). Catalysed by tryptophanyl-tRNA synthetase: trpS (E2C16_09665).
- L-Valine => L-Valyl-tRNA(Val). ATP + L-Valine + tRNA(Val) <=> AMP + Diphosphate + L-Valyl-tRNA(Val) (R03665, EC 6.1.1.9). Catalysed by valyl-tRNA synthetase: E2C16_04735.
- L-Aspartate => L-Aspartyl-tRNA(Asp). tRNA(Asp) + L-Aspartate + ATP <=> L-Aspartyl-tRNA(Asp) + Diphosphate + AMP (R05577, EC 6.1.1.12). Catalysed by aspartyl-tRNA synthetase: aspS (E2C16_05060).
- L-Glutamate => L-Glutamyl-tRNA(Glu). tRNA(Glu) + L-Glutamate + ATP <=> L-Glutamyl-tRNA(Glu) + Diphosphate + AMP (R05578, EC 6.1.1.24). Catalysed by nondiscriminating glutamyl-tRNA synthetase: E2C16_14130.
- L-Serine => L-Seryl-tRNA(Sec). ATP + L-Serine + tRNA(Sec) <=> AMP + Diphosphate + L-Seryl-tRNA(Sec) (R08218, EC 6.1.1.11). Catalysed by seryl-tRNA synthetase: serS.

Other genes on the map:
- E2C16_01550: tRNA-Gly [K14225]
- E2C16_00595: tRNA-Trp [K14235]

This pathway is Aminoacyl-tRNA biosynthesis - Sporosarcina pasteurii.
KEGG pathway spae00970
Class: Genetic Information Processing > Translation
